Ribosome - Methanohalobium evestigatum
KEGG pathway mev03010
Organism: Methanohalobium evestigatum (Prokaryotes > Archaea > Methanobacteriota > Methanohalobium)
Genes are placed on KEGG's reference pathway by orthology. The organism may not use every step.
Class: Genetic Information Processing > Translation

Genes
- Metev_0319: ribosomal protein S2 [K02967]
- Metev_0852: ribosomal protein S3 [K02982]
- Metev_0829: ribosomal protein S4 [K02986]
- Metev_0838: ribosomal protein S5 [K02988]
- Metev_0776: ribosomal protein S7 [K02992]
- Metev_0843: ribosomal protein S8 [K02994]
- Metev_0316: ribosomal protein S9P [K02996]
- Metev_0773: ribosomal protein S10 [K02946]
- Metev_0828: ribosomal protein S11P [K02948]
- Metev_0777: ribosomal protein S23 (S12) [K02950]
- Metev_0830: ribosomal protein S13P [K02952]
- Metev_0844: ribosomal protein S14 [K02954]
- Metev_0205: Ribosomal S13S15 domain protein [K02956]
- Metev_0849: ribosomal protein S17P [K02961]
- Metev_0854: ribosomal protein S19 [K02965]
- Metev_0209: ribosomal protein S3Ae [K02984]
- Metev_0846: Ribosomal protein S4E, central domain protein [K02987]
- Metev_1401: Ribosomal protein S6e [K02991]
- Metev_0193: ribosomal protein S8e [K02995]
- Metev_1683: Ribosomal protein S17e [K02962]
- Metev_0739: Ribosomal protein S19e [K02966]
- Metev_0571: Ribosomal protein S24e [K02974]
- Metev_1980: Ribosomal protein S27E [K02978]
- Metev_0572: Ribosomal protein S27a [K02977]
- Metev_1405: Ribosomal protein S28e [K02979]
- Metev_2112: ribosomal protein L1 [K02863]
- Metev_0855: ribosomal protein L2 [K02886]
- Metev_0858: ribosomal protein L3 [K02906]
- Metev_0845: ribosomal protein L5 [K02931]
- Metev_0842: ribosomal protein L6P [K02933]
- Metev_2113: ribosomal protein L10 [K02864]
- Metev_2111: Ribosomal protein L11-like protein [K02867]
- Metev_2114: ribosomal protein 60S [K02869]
- Metev_0315: ribosomal protein L13 [K02871]
- Metev_0848: 50S ribosomal protein L14P [K02874]
- Metev_0836: ribosomal protein L15 [K02876]
- Metev_0839: ribosomal protein L18P/L5E [K02881]
- Metev_0853: ribosomal protein L22 [K02890]
- Metev_0856: ribosomal protein L23 [K02892]
- Metev_0847: ribosomal protein L24 [K02895]
- Metev_0851: ribosomal protein L29 [K02904]
- Metev_0837: ribosomal protein L30P [K02907]
- Metev_0857: 50S ribosomal protein L4P [K02930]
- Metev_1406: ribosomal protein L7Ae/L30e/S12e/Gadd45 [K02936]
- Metev_0494: ribosomal protein L10.e [K02866]
- Metev_0606: Ribosomal protein L15e [K02877]
- Metev_0314: ribosomal protein L15 [K02883]
- Metev_0840: Ribosomal protein L19e [K02885]
- Metev_1630: Ribosomal protein L21e [K02889]
- Metev_1404: Ribosomal protein L24E [K02896]
- Metev_0779: ribosomal protein L7Ae/L30e/S12e/Gadd45 [K02908]
- Metev_0735: Ribosomal protein L31e [K02910]
- Metev_0841: Ribosomal protein L32e [K02912]
- Metev_0184: Ribosomal protein L37e [K02922]
- Metev_0597: ribosomal protein L37a [K02921]
- Metev_0736: Ribosomal protein L39e [K02924]
- Metev_1520: 50S ribosomal protein L40e [K02927]
- Metev_1979: Ribosomal protein L44E [K02929]
- Metev_0733: Ribosomal LX protein [K02944]
- Metev_R0001: 16S ribosomal RNA [K01977]
- Metev_R0044: 16S ribosomal RNA [K01977]
- Metev_R0003: 23S ribosomal RNA [K01980]
- Metev_R0042: 23S ribosomal RNA [K01980]
- Metev_R0005: 5S ribosomal RNA [K01985]
- Metev_R0040: 5S ribosomal RNA [K01985]
